Organism: Grimontia celer. Proteins placed by automatic annotation (unreviewed entries).

Sub-pathway: N-formimidoyl-L-glutamate from L-histidine
Step 1 of 3: histidine ammonia-lyase (EC 4.3.1.3). Genes: hutH_1 (GCE9029_01192, A0A128EY92)
  L-histidine = trans-urocanate + NH4(+) [RHEA:21232]
Step 3 of 3: imidazolonepropionase (EC 3.5.2.7). Genes: hutI (GCE9029_01172, A0A128EXT0)
  4-imidazolone-5-propanoate + H2O = N-formimidoyl-L-glutamate [RHEA:23660]

Sub-pathway: L-glutamate from N-formimidoyl-L-glutamate (hydrolase route)
Step 1 of 1: formimidoylglutamase (EC 3.5.3.8). Genes: hutG (GCE9029_01173, A0A128EWR3)
  N-formimidoyl-L-glutamate + H2O = formamide + L-glutamate [RHEA:22492]

Pathway: L-histidine degradation into L-glutamate (amino-acid degradation) in Grimontia celer.
